# Solute transport > carrier-mediated transport > CDF superfamily > CDF family > manganese cation transporter (Mn-CDF)

Organism: Brassica rapa
Source: MapMan bin assignment (PLAZA 5.0)

Genes assigned to this bin (7):
BraA04t16000Z, BraA04t18463Z, BraA06t24391Z, BraA07t30038Z, BraA07t31966Z, BraA09t40533Z, BraA09t41465Z

Identifier: 24.2.9.2.2
Parent bin: Solute transport > carrier-mediated transport > CDF superfamily > CDF family
